Carbohydrate metabolism > nucleotide sugar biosynthesis > UDP-D-xylose biosynthesis
Marchantia polymorpha, MapMan bin assignment (MapMan store resource 538)

Identifier: 3.13.5
Parent bin: Carbohydrate metabolism > nucleotide sugar biosynthesis
Child terms with annotated genes: Carbohydrate metabolism > nucleotide sugar biosynthesis > UDP-D-xylose biosynthesis > UDP-D-glucuronic acid decarboxylase (2); Carbohydrate metabolism > nucleotide sugar biosynthesis > UDP-D-xylose biosynthesis > UDP-D-apiose / UPD-D-xylose synthetase (1)

Carbohydrate metabolism > nucleotide sugar biosynthesis > UDP-D-xylose biosynthesis > UDP-D-glucuronic acid decarboxylase (2):
- mapoly0055s0105
- mapoly0073s0028

Carbohydrate metabolism > nucleotide sugar biosynthesis > UDP-D-xylose biosynthesis > UDP-D-apiose / UPD-D-xylose synthetase (1):
mapoly0019s0116
